Hexose metabolism in Salegentibacter mishustinae

Class: Carbohydrate metabolism. Proteins placed by automatic annotation (unreviewed entries).

Member: aldose 1-epimerase (EC 5.1.3.3). Genes: APR42_03765 (A0A0Q9Z7X1)
  alpha-D-glucose = beta-D-glucose [RHEA:10264]
